# Pyruvate metabolism - Helicobacter pylori 26695
KEGG pathway heo00620
Organism: Helicobacter pylori 26695 (Prokaryotes > Bacteria > Campylobacterota > Helicobacter)
Genes are placed on KEGG's reference pathway by orthology. The organism may not use every step.
Class: Metabolism > Carbohydrate metabolism

## Reactions
Pyruvate <=> Acetyl-CoA. 2 Reduced ferredoxin + Acetyl-CoA + CO2 + 2 H+ <=> 2 Oxidized ferredoxin + Pyruvate + CoA (R01196, EC 1.2.7.1, 1.2.7.11). Catalysed by pyruvate ferredoxin oxidoreductase alpha subunit: porA (C694_05725); pyruvate ferredoxin oxidoreductase beta subunit: C694_05730; pyruvate ferredoxin oxidoreductase delta subunit: porD (C694_05720); pyruvate ferredoxin oxidoreductase gamma subunit: C694_05715; 2-oxoglutarate/2-oxoacid ferredoxin oxidoreductase subunit alpha: oorA (C694_03040); 2-oxoglutarate/2-oxoacid ferredoxin oxidoreductase subunit beta: oorB (C694_03045).
Pyruvate <=> Acetyl-CoA. Pyruvate + CoA + Oxidized flavodoxin <=> Acetyl-CoA + CO2 + Reduced flavodoxin (R10866, EC 1.2.8.1). Catalysed by pyruvate synthase (flavodoxin) subunit B: C694_05730; pyruvate synthase (flavodoxin) subunit C: C694_05715; pyruvate synthase (flavodoxin) subunit D: porD.
Acetyl phosphate <=> Acetate. ATP + Acetate <=> ADP + Acetyl phosphate (R00315, EC 2.7.2.1). Catalysed by acetate kinase: C694_04640.
Pyruvate <=> Phosphoenolpyruvate. ATP + Pyruvate + H2O <=> AMP + Phosphoenolpyruvate + Orthophosphate (R00199, EC 2.7.9.2). Catalysed by pyruvate, water dikinase: C694_00600.
Acetate <=> Acetyl adenylate. ATP + Acetate <=> Diphosphate + Acetyl adenylate (R00316, EC 6.2.1.1). Catalysed by acetyl-CoA synthetase: C694_05405.
Acetyl adenylate <=> Acetyl-CoA. Acetyl adenylate + CoA <=> AMP + Acetyl-CoA (R00236, EC 6.2.1.1). Catalysed by acetyl-CoA synthetase: C694_05405.
Acetyl-CoA => Acetoacetyl-CoA. 2 Acetyl-CoA <=> CoA + Acetoacetyl-CoA (R00238, EC 2.3.1.9). Catalysed by acetyl-CoA C-acetyltransferase: C694_03555.
Acetyl-CoA => Malonyl-CoA. ATP + Acetyl-CoA + HCO3- <=> ADP + Orthophosphate + Malonyl-CoA (R00742, EC 6.4.1.2). Catalysed by acetyl-CoA carboxylase, biotin carboxylase subunit: C694_01880; acetyl-CoA carboxylase carboxyl transferase subunit alpha: C694_02875; acetyl-CoA carboxylase carboxyl transferase subunit beta: C694_04895; acetyl-CoA carboxylase biotin carboxyl carrier protein: C694_01885.
(R)-Lactate => Pyruvate. (R)-Lactate + Acceptor <=> Pyruvate + Reduced acceptor (R00297, EC 1.1.99.6). Catalysed by D-lactate dehydrogenase: C694_06310.
(S)-Malate <=> Fumarate. (S)-Malate <=> Fumarate + H2O (R01082, EC 4.2.1.2). Catalysed by fumarate hydratase, class II: fumC (C694_06840).
Fumarate => Succinate. Quinone + Succinate <=> Hydroquinone + Fumarate (R02164, EC 1.3.5.1). Catalysed by succinate dehydrogenase flavoprotein subunit: C694_00955; succinate dehydrogenase iron-sulfur subunit: frdB (C694_00950); succinate dehydrogenase subunit C: C694_00960.
(S)-Malate <=> Oxaloacetate. (S)-Malate + FAD <=> Oxaloacetate + FADH2 (R01257, EC 1.1.5.4). Catalysed by malate dehydrogenase (quinone): C694_00420.
Ethanol <=> Acetaldehyde. Ethanol + NADP+ <=> Acetaldehyde + NADPH + H+ (R00746, EC 1.1.1.2). Catalysed by alcohol dehydrogenase (NADP+): C694_05695.
(R)-S-Lactoylglutathione => (R)-Lactate. (R)-S-Lactoylglutathione + H2O <=> Glutathione + (R)-Lactate (R01736, EC 3.1.2.6). Catalysed by hydroxyacylglutathione hydrolase: C694_04165.

## Modules complete in this genome
Pyruvate oxidation, pyruvate => acetyl-CoA (M00307)
